Organism: Ramphastos sulfuratus. Proteins placed by automatic annotation (unreviewed entries).

Sub-pathway: 5-phospho-alpha-D-ribose 1-diphosphate from D-ribose 5-phosphate (route I)
Step 1 of 1: ribose-phosphate diphosphokinase (EC 2.7.6.1). Genes: Prps2 (RAMSUL_R07595, A0A852C5K9)
  D-ribose 5-phosphate + ATP = 5-phospho-alpha-D-ribose 1-diphosphate + AMP + H(+) [RHEA:15609]

Pathway: 5-phospho-alpha-D-ribose 1-diphosphate biosynthesis (metabolic intermediate biosynthesis) in Ramphastos sulfuratus.
